Menaquinone biosynthesis in Paenibacillus methanolicus

Class: Quinol/quinone metabolism. Proteins placed by automatic annotation (unreviewed entries).

Sub-pathway: menaquinol from 1,4-dihydroxy-2-naphthoate
Step 2 of 2: demethylmenaquinone methyltransferase (EC 2.1.1.163). Genes: menG (BCM02_102330, A0A5S5CHR8)
  a 2-demethylmenaquinol + S-adenosyl-L-methionine = a menaquinol + S-adenosyl-L-homocysteine + H(+) [RHEA:42640]

Not placed at a step:
Member: o-succinylbenzoate synthase (EC 4.2.1.113). Genes: menC (BCM02_103292, A0A5S5CE56), menC (BCM02_101531, A0A5S5CK94)
  (1R,6R)-6-hydroxy-2-succinyl-cyclohexa-2,4-diene-1-carboxylate = 2-succinylbenzoate + H2O [RHEA:10196]
Member: futalosine hydrolase (EC 3.2.2.26). Genes: mqnB (BCM02_101661, A0A5S5CIK0)
  futalosine + H2O = dehypoxanthine futalosine + hypoxanthine [RHEA:25904]
Member: aminodeoxyfutalosine synthase (EC 2.5.1.120). Genes: mqnE (BCM02_110295, A0A5S5BVX8)
  3-[(1-carboxyvinyl)-oxy]benzoate + S-adenosyl-L-methionine + H2O = 6-amino-6-deoxyfutalosine + hydrogencarbonate + L-methionine + H(+) [RHEA:33075]
Member: cyclic dehypoxanthinyl futalosine synthase (EC 1.21.98.1). Genes: mqnC (BCM02_110227, A0A5S5BW69)
  dehypoxanthine futalosine + S-adenosyl-L-methionine = cyclic dehypoxanthinylfutalosinate + 5'-deoxyadenosine + L-methionine + H(+) [RHEA:33083]
Member: 5,8-dihydroxy-2-naphthoate synthase (EC 4.1.99.29). Genes: mqnD (BCM02_101660, A0A5S5CM12)
  cyclic dehypoxanthinylfutalosinate = 1,4-dihydroxy-6-naphthoate + dihydroxyacetone [RHEA:33087]
Member: chorismate dehydratase (EC 4.2.1.151). Genes: mqnA (BCM02_102327, A0A5S5CIC7)
  chorismate = 3-[(1-carboxyvinyl)-oxy]benzoate + H2O [RHEA:40051]
